A KEGG organism pathway
Organism: Peromyscus maniculatus bairdii (prairie deer mouse) (Eukaryotes > Animals > Mammals > Rodents)
Derived from the reference map by orthology, which does not show that the pathway is active here.
Only part of this genome's gene assignments is listed here.

[Reaction sequence 1 (genes listed for only part of it)]
Step 1: Dolichyl phosphate => N-Acetyl-D-glucosaminyldiphosphodolichol. Reaction R05969.
Step 2: N-Acetyl-D-glucosaminyldiphosphodolichol => N,N'-Chitobiosyldiphosphodolichol. UDP-N-acetyl-D-glucosamine + N-Acetyl-D-glucosaminyldiphosphodolichol <=> UDP + N,N'-Chitobiosyldiphosphodolichol (R05970, EC 2.4.1.141). Catalysed by beta-1,4-N-acetylglucosaminyltransferase: Alg13 (102904700); beta-1,4-N-acetylglucosaminyltransferase: Alg14 (102923803).
Step 3: N,N'-Chitobiosyldiphosphodolichol => (GlcNAc)2 (Man)1 (PP-Dol)1. GDP-D-mannose + N,N'-Chitobiosyldiphosphodolichol <=> GDP + G00003 (R05972, EC 2.4.1.142). Catalysed by beta-1,4-mannosyltransferase: Alg1 (102919298).
Step 4: (GlcNAc)2 (Man)1 (PP-Dol)1 => (GlcNAc)2 (Man)2 (PP-Dol)1. GDP-D-mannose + G00003 <=> GDP + G00004 (R05973, EC 2.4.1.132). Catalysed by alpha-1,3/alpha-1,6-mannosyltransferase: Alg2 (102918020).
Step 5: (GlcNAc)2 (Man)2 (PP-Dol)1 => (GlcNAc)2 (Man)3 (PP-Dol)1. GDP-D-mannose + G00004 <=> GDP + G00005 (R06238, EC 2.4.1.257). Catalysed by alpha-1,3/alpha-1,6-mannosyltransferase: Alg2.
Step 6: (GlcNAc)2 (Man)3 (PP-Dol)1 => (GlcNAc)2 (Man)4 (PP-Dol)1. G00005 + GDP-D-mannose <=> G10526 + GDP (R06127, EC 2.4.1.131). Catalysed by alpha-1,2-mannosyltransferase: Alg11 (102904647).
Step 7: (GlcNAc)2 (Man)4 (PP-Dol)1 => (GlcNAc)2 (Man)5 (PP-Dol)1. G10526 + GDP-D-mannose <=> G00006 + GDP (R06128, EC 2.4.1.131). Catalysed by alpha-1,2-mannosyltransferase: Alg11.
Step 8: (GlcNAc)2 (Man)5 (PP-Dol)1 => (GlcNAc)2 (Man)6 (PP-Dol)1. Dolichyl phosphate D-mannose + G00006 <=> Dolichyl phosphate + G10595 (R06258, EC 2.4.1.258). Catalysed by alpha-1,3-mannosyltransferase: Alg3 (102915496).
Step 9: (GlcNAc)2 (Man)6 (PP-Dol)1 => (GlcNAc)2 (Man)7 (PP-Dol)1. Dolichyl phosphate D-mannose + G10595 <=> Dolichyl phosphate + G10596 (R06259, EC 2.4.1.259). Catalysed by alpha-1,2-mannosyltransferase: Alg9 (102905219).
Step 10: (GlcNAc)2 (Man)7 (PP-Dol)1 => (GlcNAc)2 (Man)8 (PP-Dol)1. Dolichyl phosphate D-mannose + G10596 <=> Dolichyl phosphate + G10597 (R06260, EC 2.4.1.260). Catalysed by alpha-1,6-mannosyltransferase: Alg12 (102912336).
Step 11: (GlcNAc)2 (Man)8 (PP-Dol)1 => (GlcNAc)2 (Man)9 (PP-Dol)1. Dolichyl phosphate D-mannose + G10597 <=> Dolichyl phosphate + G00007 (R06261, EC 2.4.1.261). Catalysed by alpha-1,2-mannosyltransferase: Alg9.
Step 12: From the substrate of step 1: Dolichyl phosphate => Dolichyl beta-D-glucosyl phosphate. UDP-glucose + Dolichyl phosphate <=> UDP + Dolichyl beta-D-glucosyl phosphate (R01005, EC 2.4.1.117). Catalysed by dolichyl-phosphate beta-glucosyltransferase: Alg5 (102909581).
Step 13: Dolichyl beta-D-glucosyl phosphate + (GlcNAc)2 (Man)9 (PP-Dol)1 => (Glc)1 (GlcNAc)2 (Man)9 (PP-Dol)1. Dolichyl D-glucosyl phosphate + G00007 <=> Dolichyl phosphate + G10598 (R06262, EC 2.4.1.267). Catalysed by alpha-1,3-glucosyltransferase: Alg6 (102908625).
Step 14: (Glc)1 (GlcNAc)2 (Man)9 (PP-Dol)1 => (Glc)2 (GlcNAc)2 (Man)9 (PP-Dol)1. Dolichyl D-glucosyl phosphate + G10598 <=> Dolichyl phosphate + G10599 (R06263, EC 2.4.1.265). Catalysed by alpha-1,3-glucosyltransferase: Alg8 (102904658).
Step 15: (Glc)2 (GlcNAc)2 (Man)9 (PP-Dol)1 => (Glc)3 (GlcNAc)2 (Man)9 (PP-Dol)1. Dolichyl D-glucosyl phosphate + G10599 <=> Dolichyl phosphate + G00008 (R06264, EC 2.4.1.256). Catalysed by alpha-1,2-glucosyltransferase: Alg10 (102926895).

[Reaction sequence 2]
Step 1: (GlcNAc)3 (Man)5 (Asn)1 => (GlcNAc)3 (Man)3 (Asn)1. G00013 + 2 H2O <=> G00014 + 2 alpha-D-Mannose (R05984, EC 3.2.1.114). Catalysed by alpha-mannosidase II: Man2a2 (102912707), Man2a1 (102926665).
Step 2: (GlcNAc)3 (Man)3 (Asn)1 => (GlcNAc)4 (Man)3 (Asn)1. UDP-N-acetyl-D-glucosamine + G00014 <=> UDP + G00015 (R05985, EC 2.4.1.143). Catalysed by alpha-1,6-mannosyl-glycoprotein beta-1,2-N-acetylglucosaminyltransferase: Mgat2 (102928624).
Step 3: (GlcNAc)4 (Man)3 (Asn)1 => (GlcNAc)5 (Man)3 (Asn)1. UDP-N-acetyl-D-glucosamine + G00015 <=> UDP + G00019 (R05986, EC 2.4.1.144). Catalysed by beta-1,4-mannosyl-glycoprotein beta-1,4-N-acetylglucosaminyltransferase: Mgat3 (102928710).
Step 4: From the product of step 2: (GlcNAc)4 (Man)3 (Asn)1 => (GlcNAc)5 (Man)3 (Asn)1. UDP-N-acetyl-D-glucosamine + G00015 <=> UDP + G00020 (R05987, EC 2.4.1.145). Catalysed by alpha-1,3-mannosylglycoprotein beta-1,4-N-acetylglucosaminyltransferase A/B: Mgat4a (102905061), Mgat4b (102907569).
Step 5: (GlcNAc)5 (Man)3 (Asn)1 => (GlcNAc)6 (Man)3 (Asn)1. UDP-N-acetyl-D-glucosamine + G00020 <=> UDP + G00021 (R05991, EC 2.4.1.155). Catalysed by alpha-1,3(6)-mannosylglycoprotein beta-1,6-N-acetyl-glucosaminyltransferase: Mgat5 (102918339); mannosyl alpha-1,6-glycoprotein beta-1,6-N-acetyl-glucosaminyltransferase, isozyme B: Mgat5b (102907933).
Step 6: (GlcNAc)6 (Man)3 (Asn)1 => (GlcNAc)7 (Man)3 (Asn)1. UDP-N-acetyl-D-glucosamine + G00021 <=> UDP + G00022 (R05992, EC 2.4.1.201). Catalysed by alpha-1,3-mannosylglycoprotein beta-1,4-N-acetylglucosaminyltransferase C: Mgat4c (102903608).
Step 7: From the product of step 2: (GlcNAc)4 (Man)3 (Asn)1 => Core fucose. GDP-L-fucose + G00015 <=> GDP + Core fucose (R05988, EC 2.4.1.68). Catalysed by glycoprotein 6-alpha-L-fucosyltransferase: Fut8 (102919756).
Step 8: Core fucose => (Gal)2 (GlcNAc)4 (LFuc)1 (Man)3 (Asn)1. 2 UDP-D-galactose + Core fucose <=> 2 UDP + G00017 (R05989, EC 2.4.1.38). Catalysed by beta-1,4-galactosyltransferase 1: B4galt1 (102919660); beta-1,4-galactosyltransferase 2: B4galt2 (102923300); beta-1,4-galactosyltransferase 3: B4galt3 (102918610).
Step 9: (Gal)2 (GlcNAc)4 (LFuc)1 (Man)3 (Asn)1 => DS 3. 2 CMP-N-acetylneuraminate + G00017 <=> 2 CMP + DS 3 (R05990, EC 2.4.3.1). Catalysed by beta-galactoside alpha-2,6-sialyltransferase (sialyltransferase 1): St6gal1 (102917784).

[Reaction sequence 3]
Step 1: (Glc)3 (GlcNAc)2 (Man)9 (Asn)1 => (Glc)2 (GlcNAc)2 (Man)9 (Asn)1. H2O + G00009 <=> beta-D-Glucose + G00171 (R05979, EC 3.2.1.106). Catalysed by mannosyl-oligosaccharide glucosidase: Mogs (102907604).
Step 2: (Glc)2 (GlcNAc)2 (Man)9 (Asn)1 => (Glc)1 (GlcNAc)2 (Man)9 (Asn)1. H2O + G00171 <=> D-Glucose + G00010 (R05980, EC 3.2.1.207). Catalysed by mannosyl-oligosaccharide alpha-1,3-glucosidase: Ganab (102907299).
Step 3: (Glc)1 (GlcNAc)2 (Man)9 (Asn)1 => (GlcNAc)2 (Man)9 (Asn)1. H2O + G00010 <=> D-Glucose + G00011 (R05981, EC 3.2.1.207). Catalysed by mannosyl-oligosaccharide alpha-1,3-glucosidase: Ganab.
Step 4: (GlcNAc)2 (Man)9 (Asn)1 => (GlcNAc)2 (Man)8 (Asn)1. H2O + G00011 <=> D-Mannose + G10694 (R06722, EC 3.2.1.209). Catalysed by endoplasmic reticulum Man9GlcNAc2 1,2-alpha-mannosidase: Man1b1 (102903613).
Step 5: (GlcNAc)2 (Man)8 (Asn)1 => (GlcNAc)2 (Man)5 (Asn)1. G10694 + 3 H2O <=> G00012 + 3 D-Mannose (R12479, EC 3.2.1.113). Catalysed by mannosyl-oligosaccharide alpha-1,2-mannosidase: Man1a1 (102912606), Man1c1 (102915959), Man1a2 (102917574).

[Further reactions]
(Glc)3 (GlcNAc)2 (Man)9 (PP-Dol)1 + Protein asparagine => Dolichyl diphosphate + (Glc)3 (GlcNAc)2 (Man)9 (Asn)1. Protein asparagine + G00008 <=> Dolichyl diphosphate + G00009 (R05976, EC 2.4.99.18). Catalysed by dolichyl-diphosphooligosaccharide---protein glycosyltransferase subunit 4: Ost4 (102928680), 143272133; dolichyl-diphosphooligosaccharide---protein glycosyltransferase: Stt3a (102905317), Stt3b (102921481); dolichyl-diphosphooligosaccharide---protein glycosyltransferase subunit 1 (ribophorin I): Rpn1 (102929001); dolichyl-diphosphooligosaccharide---protein glycosyltransferase subunit 2 (ribophorin II): Rpn2 (102910787); dolichyl-diphosphooligosaccharide---protein glycosyltransferase subunit DAD1/OST2: Dad1 (102917572); dolichyl-diphosphooligosaccharide---protein glycosyltransferase subunit DDOST/WBP1: Ddost (102904960); dolichyl-diphosphooligosaccharide---protein glycosyltransferase subunit MAGT1/TUSC3: Magt1 (102903054), Tusc3 (102909452); oligosaccharyltransferase complex subunit OSTC: Ostc (102906862); transmembrane protein 258: Tmem258 (102926575).
Dolichol => Dolichyl phosphate. CTP + Dolichol <=> CDP + Dolichyl phosphate (R01018, EC 2.7.1.108). Catalysed by dolichol kinase: Dolk (102914965).
GDP-mannose + Dolichyl phosphate => Dolichyl phosphate D-mannose. GDP-mannose + Dolichyl phosphate <=> GDP + Dolichyl phosphate D-mannose (R01009, EC 2.4.1.83). Catalysed by dolichol phosphate-mannose biosynthesis regulatory protein: Dpm2 (102906622); dolichol-phosphate mannosyltransferase subunit 3: Dpm3 (102917224).
(GlcNAc)2 (Man)5 (Asn)1 => (GlcNAc)3 (Man)5 (Asn)1. UDP-N-acetyl-D-glucosamine + G00012 <=> UDP + G00013 (R05983, EC 2.4.1.101). Catalysed by alpha-1,3-mannosyl-glycoprotein beta-1,2-N-acetylglucosaminyltransferase: Mgat1 (102916427).
Dolichyl diphosphate => Dolichyl phosphate. Dolichyl diphosphate + H2O <=> Dolichyl phosphate + Orthophosphate (R01004, EC 3.6.1.43). Catalysed by dolichyldiphosphatase: Dolpp1 (102917042).
Polyprenol => Dolichol. Dolichol + NADP+ <=> Polyprenol + NADPH + H+ (R12299, EC 1.3.1.94). Catalysed by 3-oxo-5-alpha-steroid 4-dehydrogenase 3 / polyprenol reductase: Srd5a3 (102929126).
ditrans,polycis-Polyprenal => Dolichal. Dolichal + NADP+ <=> ditrans,polycis-Polyprenal + NADPH + H+ (R13444, EC 1.3.1.94). Catalysed by 3-oxo-5-alpha-steroid 4-dehydrogenase 3 / polyprenol reductase: Srd5a3.

[Interactions and regulation (reference wiring, genes placed by orthology)]
Man1b1 is linked to Man1a1/Man1c1/Man1a2 (relation type not given).
Man1a1/Man1c1/Man1a2 is linked to Mgat1 (relation type not given).

[Other genes on the map]
St6gal2 (102920995): beta-galactoside alpha-2,6-sialyltransferase (sialyltransferase 2) [K00779; EC 2.4.3.1]

Name of this pathway: N-Glycan biosynthesis - Peromyscus maniculatus bairdii (prairie deer mouse)
KEGG pathway pmav00510
Class: Metabolism > Glycan biosynthesis and metabolism

[Modules complete in this genome]
N-glycan precursor biosynthesis (M00055)
N-glycosylation by oligosaccharyltransferase (M00072)
N-glycan precursor trimming (M00073)
N-glycan biosynthesis, complex type (M00075)
